Novobiocin biosynthesis - Phycicoccus sp. HDW14
KEGG pathway phw00401
Organism: Phycicoccus sp. HDW14 (Prokaryotes > Bacteria > Actinomycetota > Phycicoccus)
The steps and any description are KEGG's general ones. This genome's genes are matched to them by orthology.
Class: Metabolism > Biosynthesis of other secondary metabolites

Reactions:
  L-Tyrosine <=> 3-(4-Hydroxyphenyl)pyruvate. L-Tyrosine + 2-Oxoglutarate <=> 3-(4-Hydroxyphenyl)pyruvate + L-Glutamate (R00734, EC 2.6.1.9). Catalysed by histidinol-phosphate aminotransferase: G7075_07970, hisC (G7075_15430).
  Prephenate => 3-(4-Hydroxyphenyl)pyruvate. Prephenate + NAD+ <=> 3-(4-Hydroxyphenyl)pyruvate + CO2 + NADH + H+ (R01728, EC 1.3.1.12). Catalysed by prephenate dehydrogenase: G7075_06175.
